Lus10010632.g targets (part 1 of 4)
Linum usitatissimum, PlantRegMap

Method: promoter scan with the factor's binding motif, no further support

Genes with the motif in their promoter (7346):
Lus10000026.g, Lus10000046.g, Lus10000053.g, Lus10000061.g, Lus10000093.g, Lus10000123.g, Lus10000177.g, Lus10000182.g, Lus10000191.g, Lus10000196.g, Lus10000210.g, Lus10000223.g, Lus10000227.g, Lus10000235.g, Lus10000239.g, Lus10000250.g, Lus10000258.g, Lus10000262.g, Lus10000266.g, Lus10000271.g, Lus10000274.g, Lus10000283.g, Lus10000288.g, Lus10000301.g, Lus10000305.g,
Lus10000315.g, Lus10000322.g, Lus10000333.g, Lus10000337.g, Lus10000341.g, Lus10000342.g, Lus10000350.g, Lus10000360.g, Lus10000385.g, Lus10000386.g, Lus10000387.g, Lus10000405.g, Lus10000410.g, Lus10000414.g, Lus10000416.g, Lus10000418.g, Lus10000430.g, Lus10000440.g, Lus10000444.g, Lus10000445.g, Lus10000462.g, Lus10000463.g, Lus10000484.g, Lus10000487.g, Lus10000499.g,
Lus10000500.g, Lus10000518.g, Lus10000523.g, Lus10000525.g, Lus10000532.g, Lus10000533.g, Lus10000557.g, Lus10000572.g, Lus10000578.g, Lus10000590.g, Lus10000591.g, Lus10000594.g, Lus10000597.g, Lus10000610.g, Lus10000617.g, Lus10000621.g, Lus10000622.g, Lus10000628.g, Lus10000630.g, Lus10000633.g, Lus10000640.g, Lus10000645.g, Lus10000646.g, Lus10000656.g, Lus10000659.g,
Lus10000661.g, Lus10000663.g, Lus10000670.g, Lus10000671.g, Lus10000672.g, Lus10000675.g, Lus10000679.g, Lus10000684.g, Lus10000687.g, Lus10000697.g, Lus10000707.g, Lus10000718.g, Lus10000722.g, Lus10000723.g, Lus10000724.g, Lus10000734.g, Lus10000735.g, Lus10000736.g, Lus10000767.g, Lus10000773.g, Lus10000789.g, Lus10000813.g, Lus10000819.g, Lus10000822.g, Lus10000827.g,
Lus10000829.g, Lus10000832.g, Lus10000848.g, Lus10000856.g, Lus10000858.g, Lus10000860.g, Lus10000862.g, Lus10000863.g, Lus10000872.g, Lus10000874.g, Lus10000883.g, Lus10000888.g, Lus10000891.g, Lus10000895.g, Lus10000896.g, Lus10000898.g, Lus10000901.g, Lus10000927.g, Lus10000929.g, Lus10000937.g, Lus10000953.g, Lus10000955.g, Lus10000959.g, Lus10000963.g, Lus10000964.g,
Lus10000967.g, Lus10000969.g, Lus10000970.g, Lus10000971.g, Lus10000972.g, Lus10000973.g, Lus10000985.g, Lus10000987.g, Lus10000988.g, Lus10000998.g, Lus10001002.g, Lus10001004.g, Lus10001008.g, Lus10001025.g, Lus10001032.g, Lus10001035.g, Lus10001041.g, Lus10001042.g, Lus10001060.g, Lus10001074.g, Lus10001082.g, Lus10001101.g, Lus10001102.g, Lus10001111.g, Lus10001120.g,
Lus10001125.g, Lus10001129.g, Lus10001178.g, Lus10001192.g, Lus10001218.g, Lus10001224.g, Lus10001226.g, Lus10001234.g, Lus10001251.g, Lus10001264.g, Lus10001265.g, Lus10001266.g, Lus10001268.g, Lus10001269.g, Lus10001271.g, Lus10001278.g, Lus10001288.g, Lus10001289.g, Lus10001294.g, Lus10001311.g, Lus10001312.g, Lus10001314.g, Lus10001318.g, Lus10001320.g, Lus10001331.g,
Lus10001333.g, Lus10001338.g, Lus10001351.g, Lus10001358.g, Lus10001359.g, Lus10001360.g, Lus10001363.g, Lus10001364.g, Lus10001368.g, Lus10001394.g, Lus10001404.g, Lus10001412.g, Lus10001439.g, Lus10001441.g, Lus10001444.g, Lus10001455.g, Lus10001461.g, Lus10001462.g, Lus10001466.g, Lus10001468.g, Lus10001481.g, Lus10001493.g, Lus10001499.g, Lus10001500.g, Lus10001502.g,
Lus10001503.g, Lus10001505.g, Lus10001517.g, Lus10001522.g, Lus10001533.g, Lus10001534.g, Lus10001539.g, Lus10001542.g, Lus10001545.g, Lus10001554.g, Lus10001563.g, Lus10001571.g, Lus10001572.g, Lus10001574.g, Lus10001580.g, Lus10001587.g, Lus10001588.g, Lus10001589.g, Lus10001601.g, Lus10001607.g, Lus10001609.g, Lus10001610.g, Lus10001613.g, Lus10001617.g, Lus10001621.g,
Lus10001624.g, Lus10001625.g, Lus10001627.g, Lus10001628.g, Lus10001644.g, Lus10001656.g, Lus10001657.g, Lus10001663.g, Lus10001670.g, Lus10001671.g, Lus10001672.g, Lus10001676.g, Lus10001682.g, Lus10001685.g, Lus10001688.g, Lus10001702.g, Lus10001709.g, Lus10001711.g, Lus10001713.g, Lus10001723.g, Lus10001725.g, Lus10001733.g, Lus10001735.g, Lus10001736.g, Lus10001751.g,
Lus10001752.g, Lus10001759.g, Lus10001760.g, Lus10001761.g, Lus10001762.g, Lus10001763.g, Lus10001767.g, Lus10001779.g, Lus10001784.g, Lus10001785.g, Lus10001786.g, Lus10001787.g, Lus10001795.g, Lus10001806.g, Lus10001813.g, Lus10001815.g, Lus10001818.g, Lus10001834.g, Lus10001835.g, Lus10001837.g, Lus10001838.g, Lus10001844.g, Lus10001846.g, Lus10001847.g, Lus10001848.g,
Lus10001857.g, Lus10001864.g, Lus10001870.g, Lus10001878.g, Lus10001880.g, Lus10001886.g, Lus10001894.g, Lus10001900.g, Lus10001906.g, Lus10001926.g, Lus10001931.g, Lus10001934.g, Lus10001935.g, Lus10001949.g, Lus10001956.g, Lus10001969.g, Lus10001970.g, Lus10001973.g, Lus10001977.g, Lus10001988.g, Lus10001996.g, Lus10002012.g, Lus10002014.g, Lus10002023.g, Lus10002024.g,
Lus10002025.g, Lus10002027.g, Lus10002033.g, Lus10002037.g, Lus10002069.g, Lus10002081.g, Lus10002086.g, Lus10002087.g, Lus10002094.g, Lus10002099.g, Lus10002100.g, Lus10002103.g, Lus10002142.g, Lus10002155.g, Lus10002159.g, Lus10002171.g, Lus10002173.g, Lus10002183.g, Lus10002186.g, Lus10002195.g, Lus10002197.g, Lus10002206.g, Lus10002210.g, Lus10002212.g, Lus10002246.g,
Lus10002255.g, Lus10002257.g, Lus10002266.g, Lus10002273.g, Lus10002281.g, Lus10002291.g, Lus10002298.g, Lus10002305.g, Lus10002306.g, Lus10002313.g, Lus10002314.g, Lus10002315.g, Lus10002320.g, Lus10002321.g, Lus10002332.g, Lus10002335.g, Lus10002338.g, Lus10002340.g, Lus10002341.g, Lus10002345.g, Lus10002346.g, Lus10002347.g, Lus10002348.g, Lus10002355.g, Lus10002380.g,
Lus10002381.g, Lus10002384.g, Lus10002385.g, Lus10002400.g, Lus10002407.g, Lus10002416.g, Lus10002418.g, Lus10002430.g, Lus10002431.g, Lus10002440.g, Lus10002441.g, Lus10002454.g, Lus10002456.g, Lus10002465.g, Lus10002477.g, Lus10002481.g, Lus10002489.g, Lus10002498.g, Lus10002509.g, Lus10002526.g, Lus10002534.g, Lus10002542.g, Lus10002549.g, Lus10002551.g, Lus10002560.g,
Lus10002562.g, Lus10002563.g, Lus10002577.g, Lus10002578.g, Lus10002588.g, Lus10002597.g, Lus10002598.g, Lus10002599.g, Lus10002612.g, Lus10002614.g, Lus10002621.g, Lus10002636.g, Lus10002645.g, Lus10002657.g, Lus10002659.g, Lus10002662.g, Lus10002665.g, Lus10002672.g, Lus10002676.g, Lus10002677.g, Lus10002678.g, Lus10002679.g, Lus10002694.g, Lus10002698.g, Lus10002701.g,
Lus10002710.g, Lus10002719.g, Lus10002724.g, Lus10002725.g, Lus10002739.g, Lus10002750.g, Lus10002756.g, Lus10002759.g, Lus10002764.g, Lus10002767.g, Lus10002769.g, Lus10002770.g, Lus10002771.g, Lus10002772.g, Lus10002773.g, Lus10002778.g, Lus10002787.g, Lus10002789.g, Lus10002806.g, Lus10002810.g, Lus10002811.g, Lus10002815.g, Lus10002822.g, Lus10002823.g, Lus10002836.g,
Lus10002848.g, Lus10002850.g, Lus10002870.g, Lus10002871.g, Lus10002872.g, Lus10002876.g, Lus10002887.g, Lus10002895.g, Lus10002901.g, Lus10002904.g, Lus10002916.g, Lus10002919.g, Lus10002923.g, Lus10002927.g, Lus10002939.g, Lus10002941.g, Lus10002946.g, Lus10002953.g, Lus10002955.g, Lus10002960.g, Lus10002963.g, Lus10002982.g, Lus10002990.g, Lus10002997.g, Lus10003003.g,
Lus10003008.g, Lus10003020.g, Lus10003031.g, Lus10003032.g, Lus10003033.g, Lus10003037.g, Lus10003050.g, Lus10003053.g, Lus10003057.g, Lus10003073.g, Lus10003078.g, Lus10003098.g, Lus10003100.g, Lus10003120.g, Lus10003131.g, Lus10003137.g, Lus10003141.g, Lus10003144.g, Lus10003146.g, Lus10003150.g, Lus10003152.g, Lus10003154.g, Lus10003159.g, Lus10003160.g, Lus10003164.g,
Lus10003173.g, Lus10003180.g, Lus10003189.g, Lus10003193.g, Lus10003196.g, Lus10003205.g, Lus10003219.g, Lus10003220.g, Lus10003231.g, Lus10003235.g, Lus10003244.g, Lus10003246.g, Lus10003249.g, Lus10003250.g, Lus10003257.g, Lus10003258.g, Lus10003259.g, Lus10003271.g, Lus10003284.g, Lus10003309.g, Lus10003312.g, Lus10003317.g, Lus10003322.g, Lus10003327.g, Lus10003328.g,
Lus10003330.g, Lus10003338.g, Lus10003344.g, Lus10003349.g, Lus10003366.g, Lus10003369.g, Lus10003379.g, Lus10003388.g, Lus10003402.g, Lus10003417.g, Lus10003427.g, Lus10003432.g, Lus10003444.g, Lus10003445.g, Lus10003448.g, Lus10003450.g, Lus10003461.g, Lus10003477.g, Lus10003480.g, Lus10003481.g, Lus10003482.g, Lus10003487.g, Lus10003490.g, Lus10003506.g, Lus10003513.g,
Lus10003516.g, Lus10003524.g, Lus10003525.g, Lus10003526.g, Lus10003540.g, Lus10003541.g, Lus10003553.g, Lus10003554.g, Lus10003562.g, Lus10003568.g, Lus10003570.g, Lus10003575.g, Lus10003582.g, Lus10003583.g, Lus10003586.g, Lus10003589.g, Lus10003593.g, Lus10003605.g, Lus10003622.g, Lus10003636.g, Lus10003637.g, Lus10003652.g, Lus10003661.g, Lus10003670.g, Lus10003672.g,
Lus10003675.g, Lus10003687.g, Lus10003689.g, Lus10003690.g, Lus10003694.g, Lus10003702.g, Lus10003706.g, Lus10003733.g, Lus10003742.g, Lus10003743.g, Lus10003744.g, Lus10003750.g, Lus10003751.g, Lus10003758.g, Lus10003763.g, Lus10003779.g, Lus10003787.g, Lus10003790.g, Lus10003797.g, Lus10003806.g, Lus10003808.g, Lus10003811.g, Lus10003820.g, Lus10003826.g, Lus10003833.g,
Lus10003837.g, Lus10003852.g, Lus10003861.g, Lus10003866.g, Lus10003875.g, Lus10003885.g, Lus10003898.g, Lus10003901.g, Lus10003906.g, Lus10003913.g, Lus10003917.g, Lus10003918.g, Lus10003921.g, Lus10003924.g, Lus10003931.g, Lus10003933.g, Lus10003935.g, Lus10003938.g, Lus10003940.g, Lus10003943.g, Lus10003948.g, Lus10003949.g, Lus10003954.g, Lus10003957.g, Lus10003958.g,
Lus10003959.g, Lus10003960.g, Lus10003969.g, Lus10003977.g, Lus10003981.g, Lus10003990.g, Lus10004011.g, Lus10004012.g, Lus10004021.g, Lus10004022.g, Lus10004030.g, Lus10004040.g, Lus10004041.g, Lus10004045.g, Lus10004048.g, Lus10004068.g, Lus10004070.g, Lus10004071.g, Lus10004098.g, Lus10004099.g, Lus10004106.g, Lus10004121.g, Lus10004124.g, Lus10004130.g, Lus10004131.g,
Lus10004146.g, Lus10004151.g, Lus10004158.g, Lus10004159.g, Lus10004166.g, Lus10004170.g, Lus10004176.g, Lus10004183.g, Lus10004187.g, Lus10004193.g, Lus10004195.g, Lus10004196.g, Lus10004201.g, Lus10004204.g, Lus10004212.g, Lus10004216.g, Lus10004218.g, Lus10004221.g, Lus10004226.g, Lus10004228.g, Lus10004241.g, Lus10004248.g, Lus10004260.g, Lus10004266.g, Lus10004267.g,
Lus10004269.g, Lus10004276.g, Lus10004278.g, Lus10004287.g, Lus10004294.g, Lus10004312.g, Lus10004325.g, Lus10004330.g, Lus10004336.g, Lus10004340.g, Lus10004346.g, Lus10004357.g, Lus10004368.g, Lus10004396.g, Lus10004400.g, Lus10004401.g, Lus10004403.g, Lus10004405.g, Lus10004432.g, Lus10004437.g, Lus10004442.g, Lus10004460.g, Lus10004463.g, Lus10004465.g, Lus10004466.g,
Lus10004472.g, Lus10004488.g, Lus10004489.g, Lus10004496.g, Lus10004501.g, Lus10004503.g, Lus10004507.g, Lus10004518.g, Lus10004535.g, Lus10004537.g, Lus10004538.g, Lus10004541.g, Lus10004544.g, Lus10004545.g, Lus10004547.g, Lus10004549.g, Lus10004553.g, Lus10004555.g, Lus10004556.g, Lus10004560.g, Lus10004563.g, Lus10004572.g, Lus10004574.g, Lus10004592.g, Lus10004594.g,
Lus10004601.g, Lus10004607.g, Lus10004619.g, Lus10004621.g, Lus10004622.g, Lus10004624.g, Lus10004628.g, Lus10004631.g, Lus10004641.g, Lus10004642.g, Lus10004645.g, Lus10004647.g, Lus10004648.g, Lus10004654.g, Lus10004660.g, Lus10004690.g, Lus10004701.g, Lus10004703.g, Lus10004706.g, Lus10004708.g, Lus10004709.g, Lus10004716.g, Lus10004723.g, Lus10004729.g, Lus10004731.g,
Lus10004743.g, Lus10004749.g, Lus10004750.g, Lus10004766.g, Lus10004777.g, Lus10004796.g, Lus10004807.g, Lus10004812.g, Lus10004816.g, Lus10004818.g, Lus10004831.g, Lus10004842.g, Lus10004859.g, Lus10004860.g, Lus10004861.g, Lus10004862.g, Lus10004866.g, Lus10004867.g, Lus10004868.g, Lus10004869.g, Lus10004879.g, Lus10004890.g, Lus10004917.g, Lus10004919.g, Lus10004931.g,
Lus10004932.g, Lus10004933.g, Lus10004934.g, Lus10004948.g, Lus10004962.g, Lus10004963.g, Lus10004965.g, Lus10004971.g, Lus10004973.g, Lus10004974.g, Lus10004981.g, Lus10005011.g, Lus10005019.g, Lus10005023.g, Lus10005033.g, Lus10005038.g, Lus10005039.g, Lus10005041.g, Lus10005046.g, Lus10005048.g, Lus10005055.g, Lus10005056.g, Lus10005065.g, Lus10005066.g, Lus10005069.g,
Lus10005071.g, Lus10005074.g, Lus10005076.g, Lus10005078.g, Lus10005088.g, Lus10005094.g, Lus10005104.g, Lus10005107.g, Lus10005110.g, Lus10005112.g, Lus10005113.g, Lus10005116.g, Lus10005118.g, Lus10005128.g, Lus10005140.g, Lus10005141.g, Lus10005143.g, Lus10005145.g, Lus10005149.g, Lus10005152.g, Lus10005154.g, Lus10005157.g, Lus10005158.g, Lus10005166.g, Lus10005171.g,
Lus10005180.g, Lus10005185.g, Lus10005187.g, Lus10005189.g, Lus10005195.g, Lus10005201.g, Lus10005207.g, Lus10005208.g, Lus10005211.g, Lus10005212.g, Lus10005226.g, Lus10005228.g, Lus10005231.g, Lus10005242.g, Lus10005258.g, Lus10005273.g, Lus10005274.g, Lus10005278.g, Lus10005279.g, Lus10005283.g, Lus10005289.g, Lus10005290.g, Lus10005295.g, Lus10005296.g, Lus10005305.g,
Lus10005316.g, Lus10005330.g, Lus10005333.g, Lus10005334.g, Lus10005342.g, Lus10005344.g, Lus10005350.g, Lus10005351.g, Lus10005352.g, Lus10005356.g, Lus10005357.g, Lus10005365.g, Lus10005369.g, Lus10005372.g, Lus10005380.g, Lus10005384.g, Lus10005392.g, Lus10005404.g, Lus10005410.g, Lus10005419.g, Lus10005421.g, Lus10005427.g, Lus10005429.g, Lus10005434.g, Lus10005435.g,
Lus10005436.g, Lus10005439.g, Lus10005451.g, Lus10005456.g, Lus10005459.g, Lus10005460.g, Lus10005464.g, Lus10005488.g, Lus10005489.g, Lus10005497.g, Lus10005498.g, Lus10005520.g, Lus10005531.g, Lus10005534.g, Lus10005535.g, Lus10005536.g, Lus10005537.g, Lus10005542.g, Lus10005544.g, Lus10005554.g, Lus10005555.g, Lus10005556.g, Lus10005561.g, Lus10005563.g, Lus10005568.g,
Lus10005571.g, Lus10005572.g, Lus10005573.g, Lus10005574.g, Lus10005579.g, Lus10005586.g, Lus10005591.g, Lus10005597.g, Lus10005603.g, Lus10005628.g, Lus10005629.g, Lus10005635.g, Lus10005641.g, Lus10005645.g, Lus10005646.g, Lus10005649.g, Lus10005662.g, Lus10005664.g, Lus10005666.g, Lus10005671.g, Lus10005691.g, Lus10005692.g, Lus10005700.g, Lus10005701.g, Lus10005702.g,
Lus10005704.g, Lus10005707.g, Lus10005714.g, Lus10005715.g, Lus10005719.g, Lus10005720.g, Lus10005724.g, Lus10005730.g, Lus10005731.g, Lus10005754.g, Lus10005755.g, Lus10005764.g, Lus10005766.g, Lus10005769.g, Lus10005771.g, Lus10005778.g, Lus10005782.g, Lus10005789.g, Lus10005798.g, Lus10005801.g, Lus10005809.g, Lus10005816.g, Lus10005818.g, Lus10005821.g, Lus10005845.g,
Lus10005846.g, Lus10005848.g, Lus10005851.g, Lus10005853.g, Lus10005862.g, Lus10005875.g, Lus10005880.g, Lus10005893.g, Lus10005894.g, Lus10005902.g, Lus10005904.g, Lus10005911.g, Lus10005915.g, Lus10005920.g, Lus10005923.g, Lus10005938.g, Lus10005967.g, Lus10005970.g, Lus10005975.g, Lus10005980.g, Lus10005990.g, Lus10005991.g, Lus10005994.g, Lus10005998.g, Lus10005999.g,
Lus10006002.g, Lus10006004.g, Lus10006007.g, Lus10006012.g, Lus10006019.g, Lus10006024.g, Lus10006043.g, Lus10006049.g, Lus10006054.g, Lus10006058.g, Lus10006066.g, Lus10006069.g, Lus10006079.g, Lus10006089.g, Lus10006091.g, Lus10006092.g, Lus10006096.g, Lus10006100.g, Lus10006110.g, Lus10006111.g, Lus10006131.g, Lus10006133.g, Lus10006148.g, Lus10006162.g, Lus10006164.g,
Lus10006172.g, Lus10006173.g, Lus10006186.g, Lus10006188.g, Lus10006191.g, Lus10006195.g, Lus10006208.g, Lus10006209.g, Lus10006215.g, Lus10006224.g, Lus10006225.g, Lus10006227.g, Lus10006233.g, Lus10006236.g, Lus10006238.g, Lus10006239.g, Lus10006249.g, Lus10006251.g, Lus10006254.g, Lus10006265.g, Lus10006270.g, Lus10006272.g, Lus10006278.g, Lus10006279.g, Lus10006288.g,
Lus10006295.g, Lus10006297.g, Lus10006333.g, Lus10006339.g, Lus10006349.g, Lus10006351.g, Lus10006354.g, Lus10006365.g, Lus10006367.g, Lus10006377.g, Lus10006381.g, Lus10006384.g, Lus10006385.g, Lus10006391.g, Lus10006392.g, Lus10006393.g, Lus10006394.g, Lus10006395.g, Lus10006403.g, Lus10006413.g, Lus10006425.g, Lus10006433.g, Lus10006434.g, Lus10006443.g, Lus10006450.g,
Lus10006453.g, Lus10006466.g, Lus10006467.g, Lus10006468.g, Lus10006469.g, Lus10006470.g, Lus10006473.g, Lus10006475.g, Lus10006479.g, Lus10006483.g, Lus10006492.g, Lus10006500.g, Lus10006508.g, Lus10006510.g, Lus10006514.g, Lus10006528.g, Lus10006532.g, Lus10006551.g, Lus10006556.g, Lus10006560.g, Lus10006562.g, Lus10006564.g, Lus10006570.g, Lus10006572.g, Lus10006577.g,
Lus10006580.g, Lus10006590.g, Lus10006602.g, Lus10006604.g, Lus10006610.g, Lus10006611.g, Lus10006615.g, Lus10006616.g, Lus10006618.g, Lus10006622.g, Lus10006639.g, Lus10006643.g, Lus10006644.g, Lus10006652.g, Lus10006653.g, Lus10006670.g, Lus10006674.g, Lus10006676.g, Lus10006680.g, Lus10006682.g, Lus10006685.g, Lus10006697.g, Lus10006708.g, Lus10006713.g, Lus10006717.g,
Lus10006720.g, Lus10006721.g, Lus10006728.g, Lus10006739.g, Lus10006766.g, Lus10006771.g, Lus10006773.g, Lus10006774.g, Lus10006775.g, Lus10006777.g, Lus10006786.g, Lus10006788.g, Lus10006791.g, Lus10006792.g, Lus10006796.g, Lus10006800.g, Lus10006804.g, Lus10006819.g, Lus10006823.g, Lus10006827.g, Lus10006829.g, Lus10006830.g, Lus10006831.g, Lus10006832.g, Lus10006844.g,
Lus10006846.g, Lus10006854.g, Lus10006874.g, Lus10006896.g, Lus10006898.g, Lus10006899.g, Lus10006900.g, Lus10006912.g, Lus10006916.g, Lus10006927.g, Lus10006928.g, Lus10006932.g, Lus10006935.g, Lus10006948.g, Lus10006953.g, Lus10006958.g, Lus10006959.g, Lus10006968.g, Lus10006971.g, Lus10006977.g, Lus10006982.g, Lus10006991.g, Lus10006992.g, Lus10006995.g, Lus10007007.g,
Lus10007018.g, Lus10007028.g, Lus10007032.g, Lus10007047.g, Lus10007050.g, Lus10007064.g, Lus10007065.g, Lus10007076.g, Lus10007079.g, Lus10007083.g, Lus10007085.g, Lus10007101.g, Lus10007132.g, Lus10007137.g, Lus10007147.g, Lus10007162.g, Lus10007164.g, Lus10007166.g, Lus10007167.g, Lus10007173.g, Lus10007177.g, Lus10007180.g, Lus10007184.g, Lus10007185.g, Lus10007200.g,
Lus10007205.g, Lus10007206.g, Lus10007218.g, Lus10007220.g, Lus10007226.g, Lus10007232.g, Lus10007248.g, Lus10007272.g, Lus10007273.g, Lus10007274.g, Lus10007275.g, Lus10007279.g, Lus10007280.g, Lus10007282.g, Lus10007284.g, Lus10007293.g, Lus10007294.g, Lus10007298.g, Lus10007299.g, Lus10007302.g, Lus10007303.g, Lus10007314.g, Lus10007317.g, Lus10007319.g, Lus10007321.g,
Lus10007322.g, Lus10007326.g, Lus10007329.g, Lus10007330.g, Lus10007338.g, Lus10007341.g, Lus10007342.g, Lus10007353.g, Lus10007357.g, Lus10007361.g, Lus10007370.g, Lus10007391.g, Lus10007409.g, Lus10007412.g, Lus10007417.g, Lus10007422.g, Lus10007425.g, Lus10007432.g, Lus10007445.g, Lus10007460.g, Lus10007461.g, Lus10007468.g, Lus10007470.g, Lus10007484.g, Lus10007492.g,
Lus10007494.g, Lus10007497.g, Lus10007503.g, Lus10007504.g, Lus10007507.g, Lus10007514.g, Lus10007516.g, Lus10007519.g, Lus10007520.g, Lus10007522.g, Lus10007525.g, Lus10007529.g, Lus10007530.g, Lus10007562.g, Lus10007563.g, Lus10007578.g, Lus10007580.g, Lus10007581.g, Lus10007588.g, Lus10007599.g, Lus10007601.g, Lus10007602.g, Lus10007603.g, Lus10007604.g, Lus10007608.g,
Lus10007614.g, Lus10007615.g, Lus10007616.g, Lus10007620.g, Lus10007642.g, Lus10007646.g, Lus10007647.g, Lus10007649.g, Lus10007652.g, Lus10007654.g, Lus10007659.g, Lus10007662.g, Lus10007679.g, Lus10007692.g, Lus10007702.g, Lus10007704.g, Lus10007709.g, Lus10007715.g, Lus10007716.g, Lus10007719.g, Lus10007735.g, Lus10007742.g, Lus10007744.g, Lus10007745.g, Lus10007746.g,
Lus10007753.g, Lus10007755.g, Lus10007757.g, Lus10007761.g, Lus10007762.g, Lus10007764.g, Lus10007766.g, Lus10007771.g, Lus10007775.g, Lus10007776.g, Lus10007780.g, Lus10007792.g, Lus10007794.g, Lus10007804.g, Lus10007805.g, Lus10007810.g, Lus10007817.g, Lus10007838.g, Lus10007850.g, Lus10007854.g, Lus10007863.g, Lus10007865.g, Lus10007867.g, Lus10007876.g, Lus10007879.g,
Lus10007883.g, Lus10007885.g, Lus10007889.g, Lus10007897.g, Lus10007901.g, Lus10007906.g, Lus10007913.g, Lus10007918.g, Lus10007922.g, Lus10007923.g, Lus10007924.g, Lus10007925.g, Lus10007930.g, Lus10007932.g, Lus10007938.g, Lus10007940.g, Lus10007941.g, Lus10007949.g, Lus10007952.g, Lus10007954.g, Lus10007955.g, Lus10007960.g, Lus10007963.g, Lus10007967.g, Lus10007971.g,
Lus10007972.g, Lus10007973.g, Lus10007975.g, Lus10007982.g, Lus10007989.g, Lus10007995.g, Lus10008007.g, Lus10008016.g, Lus10008025.g, Lus10008047.g, Lus10008061.g, Lus10008067.g, Lus10008076.g, Lus10008080.g, Lus10008091.g, Lus10008096.g, Lus10008098.g, Lus10008101.g, Lus10008111.g, Lus10008113.g, Lus10008114.g, Lus10008116.g, Lus10008118.g, Lus10008128.g, Lus10008169.g,
Lus10008170.g, Lus10008177.g, Lus10008185.g, Lus10008186.g, Lus10008187.g, Lus10008189.g, Lus10008194.g, Lus10008222.g, Lus10008242.g, Lus10008249.g, Lus10008250.g, Lus10008257.g, Lus10008261.g, Lus10008270.g, Lus10008274.g, Lus10008278.g, Lus10008279.g, Lus10008302.g, Lus10008305.g, Lus10008311.g, Lus10008316.g, Lus10008345.g, Lus10008354.g, Lus10008357.g, Lus10008358.g,
Lus10008379.g, Lus10008383.g, Lus10008390.g, Lus10008395.g, Lus10008400.g, Lus10008401.g, Lus10008405.g, Lus10008417.g, Lus10008418.g, Lus10008425.g, Lus10008430.g, Lus10008437.g, Lus10008462.g, Lus10008464.g, Lus10008484.g, Lus10008501.g, Lus10008502.g, Lus10008504.g, Lus10008505.g, Lus10008511.g, Lus10008515.g, Lus10008517.g, Lus10008521.g, Lus10008542.g, Lus10008546.g,
Lus10008550.g, Lus10008556.g, Lus10008566.g, Lus10008585.g, Lus10008590.g, Lus10008592.g, Lus10008597.g, Lus10008605.g, Lus10008608.g, Lus10008630.g, Lus10008631.g, Lus10008633.g, Lus10008637.g, Lus10008640.g, Lus10008666.g, Lus10008676.g, Lus10008684.g, Lus10008688.g, Lus10008693.g, Lus10008700.g, Lus10008702.g, Lus10008729.g, Lus10008733.g, Lus10008734.g, Lus10008739.g,
Lus10008764.g, Lus10008765.g, Lus10008767.g, Lus10008772.g, Lus10008790.g, Lus10008792.g, Lus10008793.g, Lus10008796.g, Lus10008801.g, Lus10008803.g, Lus10008810.g, Lus10008812.g, Lus10008817.g, Lus10008819.g, Lus10008820.g, Lus10008828.g, Lus10008834.g, Lus10008839.g, Lus10008842.g, Lus10008858.g, Lus10008860.g, Lus10008863.g, Lus10008870.g, Lus10008871.g, Lus10008875.g,
Lus10008879.g, Lus10008889.g, Lus10008892.g, Lus10008902.g, Lus10008906.g, Lus10008907.g, Lus10008908.g, Lus10008910.g, Lus10008922.g, Lus10008930.g, Lus10008931.g, Lus10008932.g, Lus10008937.g, Lus10008947.g, Lus10008948.g, Lus10008950.g, Lus10008951.g, Lus10008954.g, Lus10008959.g, Lus10008964.g, Lus10008969.g, Lus10008981.g, Lus10008984.g, Lus10008988.g, Lus10008993.g,
Lus10009009.g, Lus10009012.g, Lus10009014.g, Lus10009018.g, Lus10009033.g, Lus10009037.g, Lus10009039.g, Lus10009041.g, Lus10009051.g, Lus10009054.g, Lus10009056.g, Lus10009058.g, Lus10009065.g, Lus10009069.g, Lus10009076.g, Lus10009080.g, Lus10009084.g, Lus10009093.g, Lus10009097.g, Lus10009099.g, Lus10009112.g, Lus10009122.g, Lus10009133.g, Lus10009134.g, Lus10009135.g,
Lus10009136.g, Lus10009139.g, Lus10009165.g, Lus10009168.g, Lus10009169.g, Lus10009171.g, Lus10009172.g, Lus10009180.g, Lus10009181.g, Lus10009198.g, Lus10009233.g, Lus10009238.g, Lus10009240.g, Lus10009244.g, Lus10009247.g, Lus10009248.g, Lus10009252.g, Lus10009253.g, Lus10009254.g, Lus10009259.g, Lus10009265.g, Lus10009271.g, Lus10009280.g, Lus10009289.g, Lus10009298.g,
Lus10009302.g, Lus10009309.g, Lus10009315.g, Lus10009335.g, Lus10009336.g, Lus10009337.g, Lus10009338.g, Lus10009356.g, Lus10009357.g, Lus10009368.g, Lus10009373.g, Lus10009375.g, Lus10009378.g, Lus10009382.g, Lus10009391.g, Lus10009396.g, Lus10009398.g, Lus10009401.g, Lus10009406.g, Lus10009411.g, Lus10009415.g, Lus10009416.g, Lus10009436.g, Lus10009445.g, Lus10009446.g,
Lus10009461.g, Lus10009462.g, Lus10009468.g, Lus10009474.g, Lus10009475.g, Lus10009478.g, Lus10009493.g, Lus10009500.g, Lus10009501.g, Lus10009517.g, Lus10009519.g, Lus10009528.g, Lus10009533.g, Lus10009536.g, Lus10009538.g, Lus10009540.g, Lus10009544.g, Lus10009546.g, Lus10009547.g, Lus10009551.g, Lus10009557.g, Lus10009566.g, Lus10009569.g, Lus10009575.g, Lus10009579.g,
Lus10009580.g, Lus10009588.g, Lus10009590.g, Lus10009592.g, Lus10009598.g, Lus10009602.g, Lus10009610.g, Lus10009611.g, Lus10009614.g, Lus10009615.g, Lus10009619.g, Lus10009633.g, Lus10009639.g, Lus10009642.g, Lus10009643.g, Lus10009645.g, Lus10009668.g, Lus10009670.g, Lus10009676.g, Lus10009677.g, Lus10009679.g, Lus10009683.g, Lus10009685.g, Lus10009693.g, Lus10009697.g,
Lus10009716.g, Lus10009744.g, Lus10009749.g, Lus10009751.g, Lus10009768.g, Lus10009769.g, Lus10009778.g, Lus10009783.g, Lus10009793.g, Lus10009801.g, Lus10009809.g, Lus10009818.g, Lus10009834.g, Lus10009836.g, Lus10009839.g, Lus10009843.g, Lus10009851.g, Lus10009863.g, Lus10009866.g, Lus10009869.g, Lus10009873.g, Lus10009885.g, Lus10009887.g, Lus10009890.g, Lus10009891.g,
Lus10009892.g, Lus10009895.g, Lus10009897.g, Lus10009899.g, Lus10009907.g, Lus10009919.g, Lus10009921.g, Lus10009924.g, Lus10009928.g, Lus10009930.g, Lus10009931.g, Lus10009933.g, Lus10009939.g, Lus10009942.g, Lus10009951.g, Lus10009956.g, Lus10009960.g, Lus10009962.g, Lus10009966.g, Lus10009968.g, Lus10009969.g, Lus10009970.g, Lus10009979.g, Lus10009983.g, Lus10009986.g,
Lus10009987.g, Lus10009994.g, Lus10009995.g, Lus10010004.g, Lus10010014.g, Lus10010018.g, Lus10010020.g, Lus10010025.g, Lus10010027.g, Lus10010032.g, Lus10010044.g, Lus10010053.g, Lus10010073.g, Lus10010075.g, Lus10010086.g, Lus10010087.g, Lus10010092.g, Lus10010094.g, Lus10010107.g, Lus10010108.g, Lus10010114.g, Lus10010145.g, Lus10010153.g, Lus10010154.g, Lus10010157.g,
Lus10010164.g, Lus10010171.g, Lus10010178.g, Lus10010180.g, Lus10010181.g, Lus10010182.g, Lus10010187.g, Lus10010189.g, Lus10010193.g, Lus10010194.g, Lus10010199.g, Lus10010200.g, Lus10010203.g, Lus10010205.g, Lus10010224.g, Lus10010231.g, Lus10010239.g, Lus10010241.g, Lus10010256.g, Lus10010268.g, Lus10010269.g, Lus10010276.g, Lus10010277.g, Lus10010278.g, Lus10010283.g,
Lus10010284.g, Lus10010286.g, Lus10010287.g, Lus10010289.g, Lus10010295.g, Lus10010297.g, Lus10010299.g, Lus10010302.g, Lus10010304.g, Lus10010305.g, Lus10010306.g, Lus10010316.g, Lus10010335.g, Lus10010342.g, Lus10010343.g, Lus10010348.g, Lus10010352.g, Lus10010353.g, Lus10010354.g, Lus10010361.g, Lus10010377.g, Lus10010383.g, Lus10010385.g, Lus10010404.g, Lus10010406.g,
Lus10010407.g, Lus10010409.g, Lus10010410.g, Lus10010416.g, Lus10010417.g, Lus10010418.g, Lus10010419.g, Lus10010428.g, Lus10010431.g, Lus10010435.g, Lus10010438.g, Lus10010442.g, Lus10010450.g, Lus10010462.g, Lus10010482.g, Lus10010484.g, Lus10010493.g, Lus10010497.g, Lus10010499.g, Lus10010503.g, Lus10010509.g, Lus10010516.g, Lus10010517.g, Lus10010521.g, Lus10010536.g,
Lus10010538.g, Lus10010546.g, Lus10010549.g, Lus10010560.g, Lus10010561.g, Lus10010573.g, Lus10010576.g, Lus10010585.g, Lus10010595.g, Lus10010598.g, Lus10010617.g, Lus10010619.g, Lus10010669.g, Lus10010678.g, Lus10010679.g, Lus10010684.g, Lus10010691.g, Lus10010692.g, Lus10010693.g, Lus10010700.g, Lus10010701.g, Lus10010707.g, Lus10010715.g, Lus10010732.g, Lus10010741.g,
Lus10010746.g, Lus10010761.g, Lus10010764.g, Lus10010775.g, Lus10010781.g, Lus10010786.g, Lus10010789.g, Lus10010794.g, Lus10010799.g, Lus10010813.g, Lus10010816.g, Lus10010833.g, Lus10010837.g, Lus10010854.g, Lus10010855.g, Lus10010858.g, Lus10010860.g, Lus10010863.g, Lus10010869.g, Lus10010871.g, Lus10010895.g, Lus10010903.g, Lus10010907.g, Lus10010922.g, Lus10010923.g,
Lus10010938.g, Lus10010952.g, Lus10010953.g, Lus10010958.g, Lus10010960.g, Lus10010972.g, Lus10010973.g, Lus10010978.g, Lus10010983.g, Lus10010984.g, Lus10010990.g, Lus10010991.g, Lus10011000.g, Lus10011004.g, Lus10011005.g, Lus10011016.g, Lus10011019.g, Lus10011020.g, Lus10011022.g, Lus10011023.g, Lus10011037.g, Lus10011054.g, Lus10011060.g, Lus10011061.g, Lus10011062.g,
Lus10011065.g, Lus10011067.g, Lus10011076.g, Lus10011078.g, Lus10011079.g, Lus10011085.g, Lus10011094.g, Lus10011109.g, Lus10011117.g, Lus10011123.g, Lus10011124.g, Lus10011138.g, Lus10011144.g, Lus10011146.g, Lus10011147.g, Lus10011153.g, Lus10011154.g, Lus10011158.g, Lus10011168.g, Lus10011169.g, Lus10011173.g, Lus10011176.g, Lus10011179.g, Lus10011183.g, Lus10011185.g,
Lus10011186.g, Lus10011192.g, Lus10011200.g, Lus10011206.g, Lus10011207.g, Lus10011208.g, Lus10011210.g, Lus10011215.g, Lus10011227.g, Lus10011232.g, Lus10011235.g, Lus10011237.g, Lus10011245.g, Lus10011266.g, Lus10011270.g, Lus10011271.g, Lus10011279.g, Lus10011289.g, Lus10011290.g, Lus10011297.g, Lus10011300.g, Lus10011317.g, Lus10011325.g, Lus10011328.g, Lus10011333.g
